EMBL GEMs Nocardioides szechwanensis CGMCC 1 11147: Butanoate metabolism
Organism: Nocardioides szechwanensis CGMCC 1 11147
4 reactions and 3 genes.
The model file names no subsystems; reactions are grouped by the subsystem or pathway that their identifiers have in BiGG, VMH, KEGG or MetaCyc, so a group may be only a fragment of its pathway.

1. R R  butanediol dehydrogenase (BTDD_RR), EC 1.1.1.4
   NAD+ + R R 2 3 Butanediol <-> H+ + NADH + R Acetoin  (cytosol)
   Genes: WP_091021821.1

2. Acetoin dehydrogenase (ACTD), EC 1.1.1.303
   NAD+ + R Acetoin -> H+ + NADH + Diacetyl  (cytosol)
   Genes: WP_091022341.1

3. Acetoin dehydrogenase (ACTDa)
   NADP+ + R Acetoin -> H+ + NADPH + Diacetyl  (cytosol)
   Genes: WP_091022341.1

4. HCO3 equilibration reaction (HCO3E), EC 4.2.1.1
   CO2 + H2O <-> H+ + Bicarbonate  (cytosol)
   Genes: WP_091022190.1 (can also be spontaneous)